One subsystem of Gemmobacter-aquarius (paromita98/RECONSTRUCTION-OF-GENOME-SCALE-METABOLIC-MODEL), a genome-scale metabolic model of Paragemmobacter aquarius: 12 reactions and 8 genes.

1. L-Glutamine amidohydrolase, EC 3.5.1.38, 3.5.1.2
   H2O + L-Glutamine -> NH3 + L-Glutamate  (cytosol)
   Genes: NZ_CP028918_1_2410979_2410332

2. ATP:L-glutamate 5-phosphotransferase, EC 2.7.2.11
   ATP + L-Glutamate <-> ADP + L-Glutamyl 5-phosphate  (cytosol)
   Genes: NZ_CP028918_1_1317612_1318688

3. L-glutamate-5-semialdehyde:NADP+ 5-oxidoreductase (phosphorylating), EC 1.2.1.41
   H+ + NADPH + L-Glutamyl 5-phosphate -> Phosphate + NADP + L-Glutamate5-semialdehyde  (cytosol)
   Genes: NZ_CP028918_1_1318896_1320029

4. L-Ornithine:2-oxo-acid aminotransferase, EC 2.6.1.13
   2-Oxoglutarate + Ornithine <-> L-Glutamate + L-Glutamate5-semialdehyde  (cytosol)
   Genes: NZ_CP028918_1_2462265_2463521

5. L-glutamate 5-semialdehyde dehydratase (spontaneous)
   L-Glutamate5-semialdehyde -> H2O + H+ + 1-Pyrroline-5-carboxylate  (cytosol)

6. L-Arginine amidinohydrolase, EC 3.5.3.1
   H2O + L-Arginine -> Urea + Ornithine  (cytosol)
   Genes: NZ_CP028918_1_1945066_1945980

7. L-ornithine:2-oxoglutarate aminotransferase, EC 2.6.1.13
   2-Oxoglutarate + Ornithine -> H2O + H+ + L-Glutamate + 3,4-Dihydro-2H-Pyrrole-2-carboxylate  (cytosol)
   Genes: NZ_CP028918_1_2462265_2463521

8. Carbamoyl-phosphate:L-ornithine carbamoyltransferase, EC 2.1.3.3
   Carbamoylphosphate + Ornithine -> Phosphate + H+ + Citrulline  (cytosol)

9. D-Glutamine amidohydrolase, EC 3.5.1.38, 3.5.1.2
   H2O + D-Glutamine -> NH3 + D-Glutamate  (cytosol)
   Genes: NZ_CP028918_1_2410979_2410332

10. (S)-4-Amino-5-oxopentanoate:NADP+ 5-oxidoreductase, EC 1.2.1.41
   NADPH + L-Glutamyl 1-phosphate -> Phosphate + NADP + L-Glutamate1-semialdehyde  (cytosol)
   Genes: NZ_CP028918_1_1318896_1320029

11. L-erythro-4-Hydroxyglutamate:NAD+ oxidoreductase, EC 1.5.5.2
   2 H+ + NADH + 4-Hydroxy-L-glutamate <-> H2O + NAD + L-4-Hydroxyglutamatesemialdehyde  (cytosol)
   Genes: NZ_CP028918_1_2453730_2452324 or NZ_CP028918_1_2481085_2477912 or NZ_CP028918_1_3376323_3377738

12. proline oxidase, EC 1.5.5.2
   L-Proline + Ubiquinone-8 -> H+ + 1-Pyrroline-5-carboxylate + Ubiquinol-8  (cytosol)
   Genes: NZ_CP028918_1_2481085_2477912

Genes: NZ_CP028918_1_1317612_1318688, NZ_CP028918_1_2410979_2410332, NZ_CP028918_1_1945066_1945980, NZ_CP028918_1_2462265_2463521, NZ_CP028918_1_1318896_1320029, NZ_CP028918_1_2453730_2452324, NZ_CP028918_1_2481085_2477912, NZ_CP028918_1_3376323_3377738

Subsystem: L-citrulline biosynthesis